A KEGG organism pathway
Organism: Marmota marmota marmota (Alpine marmot) (Eukaryotes > Animals > Mammals > Rodents)
Projected from a reference pathway through KEGG orthologs, so not all of it need apply to this organism.

## Interactions and regulation (reference wiring, genes placed by orthology)
- Key: -> activation, -| inhibition, => induced expression, =| repressed expression, --- binding, -+- dissociation, ..> indirect effect, -/- lost interaction, ... state change.
- Hhex ..> Pdx1
- Pdx1 => Nr5a2
- Onecut1 => Pdx1
- Onecut1 => Hnf1b; Neurog3
- Neurog3 => Nkx2-2; Pax6; Pax4; Neurod1
- Nkx2-2 ..> Nkx6-1
- Hes1 -| Neurog3
- Foxa2 => Pdx1
- Pdx1 => Nkx6-1; Hnf4a
- Hnf4a => Pklr; Slc2a2
- Pax6 => Pdx1; Iapp; Gck; Ins
- Hnf1a => Hnf4a; Hnf4g; Foxa3
- Nkx2-2 => Ins; Gck; Iapp
- Neurod1 => Ins; Gck; Iapp

## Genes
- Ins (107157066): insulin [K04526]
- Hes1 (107154386): transcription factor HES-1 [K06054]
- Hnf4a (107137779): hepatocyte nuclear factor 4-alpha isoform X1 [K07292]
- Slc2a2 (107149487): solute carrier family 2, facilitated glucose transporter member 2 isoform X1 [K07593]
- Pdx1 (107140768): pancreas/duodenum homeobox protein 1 [K07594]
- Hhex (107154410): homeobox protein HEX [K08024]
- Onecut1 (107138089): one cut domain, family member 1 (hepatocyte nuclear factor 6) [K08026]
- Nr5a2 (107140640): nuclear receptor subfamily 5 group A member 2 [K08027]
- Neurog3 (107154767): neurogenin 3 [K08028]
- Nkx2-2 (107135067): homeobox protein Nkx-2.2 [K08029]
- Nkx6-1 (107153646): homeobox protein Nkx-6.1 [K08030]
- Pax6 (107134410): paired box protein 6 [K08031]
- Pax4 (107144609): paired box protein 4 [K08032]
- Neurod1 (107138450): neurogenic differentiation factor 1 [K08033]
- Hnf1b (107150353): transcription factor 2, hepatocyte nuclear factor 1-beta [K08034]
- Foxa2 (107140426): forkhead box protein A2, hepatocyte nuclear factor 3-beta [K08035]
- Hnf1a (107158679): transcription factor 1, hepatocyte nuclear factor 1-alpha [K08036]
- Hnf4g (107142456): hepatocyte nuclear factor 4-gamma [K08037]
- Foxa3 (107151339): forkhead box protein A3, hepatocyte nuclear factor 3-gamma [K08038]
- Iapp (107152769): islet amyloid polypeptide [K08039]
- Bhlha15 (107155958): class A basic helix-loop-helix protein 15 [K08040]
- Pklr (107156718): pyruvate kinase PKLR isoform X1 [K12406; EC 2.7.1.40]
- Gck (107146217): hexokinase-4 isoform X1 [K12407; EC 2.7.1.2]
- Rfx6 (107154864): regulatory factor X 6 [K19521]

This pathway is Maturity onset diabetes of the young - Marmota marmota marmota (Alpine marmot).
KEGG pathway mmma04950
Class: Human Diseases > Endocrine and metabolic disease
